Organism: Kribbella sandramycini. Proteins placed by automatic annotation (unreviewed entries).

Sub-pathway: 2-amino-4-hydroxy-6-hydroxymethyl-7,8-dihydropteridine diphosphate from 7,8-dihydroneopterin triphosphate
Step 3 of 4: dihydroneopterin aldolase (EC 4.1.2.25). Genes: folB (HPO96_20570, A0A7Y4L1M4)
  7,8-dihydroneopterin = 6-hydroxymethyl-7,8-dihydropterin + glycolaldehyde [RHEA:10540]
Step 4 of 4: 2-amino-4-hydroxy-6-hydroxymethyldihydropteridine diphosphokinase (EC 2.7.6.3). Genes: folK (HPO96_20565, A0A7Y4L1J1)
  6-hydroxymethyl-7,8-dihydropterin + ATP = (7,8-dihydropterin-6-yl)methyl diphosphate + AMP + H(+) [RHEA:11412]

Not placed at a step:
Other members. Genes: HPO96_18300 (A0A7Y4P1K3), folP (HPO96_25140, A0A7Y4P2X7)

Pathway: tetrahydrofolate biosynthesis (cofactor biosynthesis) in Kribbella sandramycini.
